Spermidine biosynthesis in Candidatus Regiella insecticola LSR1

Class: Amine and polyamine biosynthesis. Proteins placed by automatic annotation (unreviewed entries).

Sub-pathway: spermidine from putrescine
Step 1 of 1: spermidine synthase (EC 2.5.1.16). Genes: speE (REG_1176, E0WT33)
  S-adenosyl 3-(methylsulfanyl)propylamine + putrescine = S-methyl-5'-thioadenosine + spermidine + H(+) [RHEA:12721]
